Pathway: Penicillin and cephalosporin biosynthesis - Spirosoma aureum
KEGG pathway spib00311
Organism: Spirosoma aureum (Prokaryotes > Bacteria > Bacteroidota > Spirosoma)
The steps and any description are KEGG's general ones. This genome's genes are matched to them by orthology.
Class: Metabolism > Biosynthesis of other secondary metabolites

Reactions
- Cephalosporin C => Deacetylcephalosporin C. Cephalosporin C + H2O <=> Deacetylcephalosporin C + Acetate (R03062, EC 3.1.1.41). Catalysed by cephalosporin-C deacetylase: G8759_18700.
- Penicillin => 6-Aminopenicillanate. Penicillin + H2O <=> Carboxylate + 6-Aminopenicillanate (R02170, EC 3.5.1.11). Catalysed by penicillin G amidase: G8759_00045, G8759_07250.
- Penicillin => Penicilloic acid. Penicillin + H2O <=> Penicilloic acid (R06363, EC 3.5.2.6). Catalysed by beta-lactamase class A: bla (G8759_32810), G8759_02930, bla (G8759_15960), bla (G8759_20585), G8759_28485.
